Heme synthesis in Dermabacter sp HFH0086
Subsystem of AGORA2 Dermabacter sp HFH0086, a genome-scale metabolic model of Dermabacter sp HFH0086, version 2.01. It holds 10 reactions and 9 genes.

- L-Glutamate 1-semialdehyde <-> 5-Amino-4-oxopentanoate in the cytosol. glutamate-1-semialdehyde aminotransferase (EC 5.4.3.8), encoded by HMPREF1484_RS01920.
- 2 5-Amino-4-oxopentanoate -> 2 H2O + H+ + Porphobilinogen in the cytosol. Porphobilinogen Synthase (EC 4.2.1.24), encoded by HMPREF1484_RS01915.
- H2O + 4 Porphobilinogen -> Hydroxymethylbilane + 4 Ammonium in the cytosol. Hydroxymethylbilane Synthase (EC 2.5.1.61, 4.3.1.8), encoded by HMPREF1484_RS01905.
- Hydroxymethylbilane -> H2O + Uroporphyrinogen III in the cytosol. Uroporphyrinogen-Iii Synthase (EC 4.2.1.75), encoded by HMPREF1484_RS01910.
- 4 H+ + Uroporphyrinogen III -> 4 CO2 + Coproporphyrinogen III in the cytosol. Uroporphyrinogen Decarboxylase (Uroporphyrinogen Iii) (EC 4.1.1.37), encoded by HMPREF1484_RS01885.
- Coproporphyrinogen III + 2 H+ + O2 -> 2 CO2 + 2 H2O + Protoporphyrinogen IX in the cytosol. Coproporphyrinogen Oxidase (O2 Required) (EC 1.3.3.3), encoded by HMPREF1484_RS07610.
- 3 O2 + 2 Protoporphyrinogen IX -> 6 H2O + 2 Protoporphyrin in the cytosol. protoporphyrin hydrolase (EC 1.3.3.4), encoded by HMPREF1484_RS01890.
- Fe2+ + Protoporphyrin -> 2 H+ + Protoheme in the cytosol. Ferrochelatase, Cytosol, encoded by HMPREF1484_RS01900.
- Farnesyl diphosphate + H2O + Protoheme -> Heme O + Diphosphate in the cytosol. Heme O synthase (EC 2.5.1.-), encoded by HMPREF1484_RS08315.
- UroporphyrinogenI + 4 H+ -> 4 CO2 + Coproporphyrinogen I in the cytosol. uroporphyrinogen decarboxylase (uroporphyrinogen I) (EC 4.1.1.37), encoded by HMPREF1484_RS01885.